A KEGG organism pathway
Organism: Methylacidiphilum kamchatkense (Prokaryotes > Bacteria > Verrucomicrobiota > Methylacidiphilum)
Genes are placed on KEGG's reference pathway by orthology. The organism may not use every step.

## Reaction sequence 1
Step 1: L-Proline => (S)-1-Pyrroline-5-carboxylate. L-Proline + Quinone <=> (S)-1-Pyrroline-5-carboxylate + Hydroquinone (R01253, EC 1.5.5.2). Catalysed by RHH-type transcriptional regulator, proline utilization regulon repressor / proline dehydrogenase / delta 1-pyrroline-5-carboxylate dehydrogenase: kam1_1530.
Step 2: (S)-1-Pyrroline-5-carboxylate <=> L-Glutamate 5-semialdehyde. L-Glutamate 5-semialdehyde <=> (S)-1-Pyrroline-5-carboxylate + H2O (R03314). Non-enzymatic.
Step 3: L-Glutamate 5-semialdehyde => L-Glutamate. L-Glutamate 5-semialdehyde + NADP+ + H2O <=> L-Glutamate + NADPH + H+ (R13148, EC 1.2.1.88). Catalysed by RHH-type transcriptional regulator, proline utilization regulon repressor / proline dehydrogenase / delta 1-pyrroline-5-carboxylate dehydrogenase: kam1_1530.

## Reaction sequence 2
Step 1: L-Ornithine <=> L-Glutamate 5-semialdehyde. L-Ornithine + 2-Oxoglutarate <=> L-Glutamate 5-semialdehyde + L-Glutamate (R00667, EC 2.6.1.13). Catalysed by ornithine--oxo-acid transaminase: kam1_977.
Step 2: L-Glutamate 5-semialdehyde <=> (S)-1-Pyrroline-5-carboxylate. L-Glutamate 5-semialdehyde <=> (S)-1-Pyrroline-5-carboxylate + H2O (R03314). Non-enzymatic.
Step 3: (S)-1-Pyrroline-5-carboxylate <=> L-Proline. L-Proline + NAD+ <=> (S)-1-Pyrroline-5-carboxylate + NADH + H+ (R01248, EC 1.5.1.2). Catalysed by pyrroline-5-carboxylate reductase: kam1_1956. Alternatively: L-Proline + NADP+ <=> (S)-1-Pyrroline-5-carboxylate + NADPH + H+ (R01251, EC 1.5.1.2). Catalysed by pyrroline-5-carboxylate reductase: kam1_1956.
Step 4: L-Proline => (S)-1-Pyrroline-5-carboxylate. Reaction R01253 (kam1_1530), as in step 1 of reaction sequence 1.

## Further reactions
L-Arginine => Agmatine. L-Arginine <=> Agmatine + CO2 (R00566, EC 4.1.1.19). Catalysed by arginine decarboxylase: speA (kam1_215).
L-Glutamate => L-Glutamyl 5-phosphate. ATP + L-Glutamate <=> ADP + L-Glutamyl 5-phosphate (R00239, EC 2.7.2.11). Catalysed by glutamate 5-kinase: kam1_880.
Agmatine => N-Carbamoylputrescine. Agmatine + H2O <=> N-Carbamoylputrescine + Ammonia (R01416, EC 3.5.3.12). Catalysed by agmatine deiminase: kam1_992.
N-Carbamoylputrescine => Putrescine. N-Carbamoylputrescine + H2O <=> Putrescine + CO2 + Ammonia (R01152, EC 3.5.1.53). Catalysed by N-carbamoylputrescine amidase: kam1_991.
Creatinine => N-Methylhydantoin. Creatinine + H2O <=> N-Methylhydantoin + Ammonia (R02922, EC 3.5.4.21). Catalysed by cytosine/creatinine deaminase: kam1_1238.
N-Methylhydantoin <=> N-Carbamoylsarcosine. ATP + N-Methylhydantoin + 2 H2O <=> ADP + Orthophosphate + N-Carbamoylsarcosine (R03187, EC 3.5.2.14). Catalysed by N-methylhydantoinase A: kam1_660; N-methylhydantoinase B: kam1_661.
L-Glutamate 5-semialdehyde => L-Glutamate. L-Glutamate 5-semialdehyde + NAD+ + H2O <=> L-Glutamate + NADH + H+ (R00245, EC 1.2.1.88). Catalysed by RHH-type transcriptional regulator, proline utilization regulon repressor / proline dehydrogenase / delta 1-pyrroline-5-carboxylate dehydrogenase: kam1_1530.
(S)-1-Pyrroline-5-carboxylate => L-Glutamate. (S)-1-Pyrroline-5-carboxylate + NAD+ + 2 H2O <=> L-Glutamate + NADH + H+ (R00707, EC 1.2.1.88). Catalysed by RHH-type transcriptional regulator, proline utilization regulon repressor / proline dehydrogenase / delta 1-pyrroline-5-carboxylate dehydrogenase: kam1_1530.
L-1-Pyrroline-3-hydroxy-5-carboxylate => Hydroxyproline. Hydroxyproline + NAD+ <=> L-1-Pyrroline-3-hydroxy-5-carboxylate + NADH + H+ (R03291, EC 1.5.1.2). Catalysed by pyrroline-5-carboxylate reductase: kam1_1956.
L-1-Pyrroline-3-hydroxy-5-carboxylate => Hydroxyproline. Hydroxyproline + NADP+ <=> L-1-Pyrroline-3-hydroxy-5-carboxylate + NADPH + H+ (R03293, EC 1.5.1.2). Catalysed by pyrroline-5-carboxylate reductase: kam1_1956.
L-4-Hydroxyglutamate semialdehyde => L-erythro-4-Hydroxyglutamate. L-erythro-4-Hydroxyglutamate + NADH + H+ <=> L-4-Hydroxyglutamate semialdehyde + NAD+ + H2O (R05051, EC 1.2.1.88). Catalysed by RHH-type transcriptional regulator, proline utilization regulon repressor / proline dehydrogenase / delta 1-pyrroline-5-carboxylate dehydrogenase: kam1_1530.
L-erythro-4-Hydroxyglutamate => (4R)-4-Hydroxy-2-oxoglutarate. L-erythro-4-Hydroxyglutamate + 2-Oxoglutarate <=> (4R)-4-Hydroxy-2-oxoglutarate + L-Glutamate (R05052, EC 2.6.1.1). Catalysed by aspartate aminotransferase: kam1_1387.
L-1-Pyrroline-3-hydroxy-5-carboxylate => L-erythro-4-Hydroxyglutamate. L-1-Pyrroline-3-hydroxy-5-carboxylate + NAD+ + 2 H2O <=> L-erythro-4-Hydroxyglutamate + NADH + H+ (R04444, EC 1.2.1.88). Catalysed by RHH-type transcriptional regulator, proline utilization regulon repressor / proline dehydrogenase / delta 1-pyrroline-5-carboxylate dehydrogenase: kam1_1530.
L-1-Pyrroline-3-hydroxy-5-carboxylate => L-erythro-4-Hydroxyglutamate. L-1-Pyrroline-3-hydroxy-5-carboxylate + NADP+ + 2 H2O <=> L-erythro-4-Hydroxyglutamate + NADPH + H+ (R04445, EC 1.2.1.88). Catalysed by RHH-type transcriptional regulator, proline utilization regulon repressor / proline dehydrogenase / delta 1-pyrroline-5-carboxylate dehydrogenase: kam1_1530.

The pathway described above: Arginine and proline metabolism - Methylacidiphilum kamchatkense
KEGG pathway mkc00330
Class: Metabolism > Amino acid metabolism

## Modules complete in this genome
Proline degradation, proline => glutamate (M00970)
